Corynebacterium-Pseudopelargi (paromita98/RECONSTRUCTION-OF-GENOME-SCALE-METABOLIC-MODEL): PWY-5386-1
Organism: Corynebacterium pseudopelargi
4 reactions.

- H2O + (R)-S-Lactoylglutathione → H+ + D-Lactate + GSH in the cytosol. (R)-S-Lactoylglutathione hydrolase (EC 3.1.2.6, 3.1.2.8), no gene assigned. KEGG R01736; MetaNetX MNXR100353.
- (R)-S-Lactoylglutathione ⇌ 2-Oxopropanal + GSH in the cytosol. (R)-S-Lactoylglutathione methylglyoxal-lyase (isomerizing) (EC 4.4.1.5), no gene assigned. KEGG R02530; MetaNetX MNXR100355.
- 2 Cytochrome c3+ + D-Lactate → 2 H+ + Pyruvate + 2 Cytochrome c2+ in the cytosol. (R)-Lactate:ferricytochrome-c 2-oxidoreductase (EC 1.1.2.4), no gene assigned.
- H2O + S-(2-Hydroxyacyl)glutathione → GSH + 2-Hydroxy carboxylate in the cytosol. S-(2-Hydroxyacyl)glutathione hydrolase (EC 3.1.2.6, 3.1.2.8), no gene assigned. KEGG R04090; MetaNetX MNXR108648.